Organism: Selaginella moellendorffii
Source: MapMan bin assignment (PLAZA 5.0)

Component LHCa1 (1):
SMO275G0051

Component LHCa2 (1):
SMO270G0093

Component LHCa3 (1):
SMO348G0006

Component LHCa4 (1):
SMO356G0155

MapMan bin: Photosynthesis > photophosphorylation > photosystem I > LHC-I complex
Identifier: 1.1.4.1
Parent bin: Photosynthesis > photophosphorylation > photosystem I
Child terms with annotated genes: Photosynthesis > photophosphorylation > photosystem I > LHC-I complex > component LHCa1 (1); Photosynthesis > photophosphorylation > photosystem I > LHC-I complex > component LHCa2 (1); Photosynthesis > photophosphorylation > photosystem I > LHC-I complex > component LHCa3 (1); Photosynthesis > photophosphorylation > photosystem I > LHC-I complex > component LHCa4 (1)
